# beta-Alanine metabolism - Leucobacter aridicollis
KEGG pathway lari00410
Organism: Leucobacter aridicollis (Prokaryotes > Bacteria > Actinomycetota > Leucobacter)
Derived from the reference map by orthology, which does not show that the pathway is active here.
Class: Metabolism > Metabolism of other amino acids

[Reactions]
- Propanoyl-CoA <=> Propenoyl-CoA. Propanoyl-CoA + Oxygen <=> Propenoyl-CoA + Hydrogen peroxide (R12356, EC 1.3.3.6). Catalysed by acyl-CoA oxidase: KI794_13380.
- Propenoyl-CoA <=> 3-Hydroxypropionyl-CoA. 3-Hydroxypropionyl-CoA <=> Propenoyl-CoA + H2O (R03045, EC 4.2.1.17). Catalysed by enoyl-CoA hydratase: KI794_10600.
- 3-Oxopropanoate => Acetyl-CoA. 3-Oxopropanoate + CoA + NAD+ <=> Acetyl-CoA + CO2 + NADH + H+ (R00705, EC 1.2.1.18, 1.2.1.27). Catalysed by malonate-semialdehyde dehydrogenase (acetylating) / methylmalonate-semialdehyde dehydrogenase: KI794_00085, KI794_00275.
- 3-Oxopropanoate => Acetyl-CoA. 3-Oxopropanoate + CoA + NADP+ <=> Acetyl-CoA + CO2 + NADPH + H+ (R00706, EC 1.2.1.18). Catalysed by malonate-semialdehyde dehydrogenase (acetylating) / methylmalonate-semialdehyde dehydrogenase: KI794_00085, KI794_00275.
- beta-Alanine <=> 3-Oxopropanoate. beta-Alanine + 2-Oxoglutarate <=> 3-Oxopropanoate + L-Glutamate (R00908, EC 2.6.1.19, 2.6.1.55). Catalysed by 4-aminobutyrate aminotransferase / (S)-3-amino-2-methylpropionate transaminase / 5-aminovalerate transaminase: gabT (KI794_04725), gabT (KI794_09100), KI794_09215, KI794_11925; taurine---2-oxoglutarate transaminase: KI794_00280, KI794_01725.
- 5,6-Dihydrouracil <=> 3-Ureidopropionate. 5,6-Dihydrouracil + H2O <=> 3-Ureidopropionate (R02269, EC 3.5.2.2). Catalysed by dihydropyrimidinase: hydA (KI794_01730).
- 3-Ureidopropionate <=> beta-Alanine. 3-Ureidopropionate + H2O <=> beta-Alanine + CO2 + Ammonia (R00905, EC 3.5.1.6). Catalysed by beta-ureidopropionase: KI794_01745; beta-ureidopropionase / N-carbamoyl-L-amino-acid hydrolase: KI794_14345.
- 3-Aminopropanal => beta-Alanine. 3-Aminopropanal + NAD+ + H2O <=> beta-Alanine + NADH + H+ (R00904, EC 1.2.1.3). Catalysed by aldehyde dehydrogenase (NAD+): KI794_02590.
- 4-Aminobutyraldehyde => 4-Aminobutanoate. 4-Aminobutyraldehyde + NAD+ + H2O <=> 4-Aminobutanoate + NADH + H+ (R02549, EC 1.2.1.3). Catalysed by aldehyde dehydrogenase (NAD+): KI794_02590.
- 1,3-Diaminopropane => 3-Aminopropanal. 1,3-Diaminopropane + Oxygen + H2O <=> 3-Aminopropanal + Ammonia + Hydrogen peroxide (R03139, EC 1.4.3.21). Catalysed by primary-amine oxidase: KI794_05585.
